(S)-allantoin degradation in Mycolicibacterium phlei DSM 43239 = CCUG 21000

Class: Nitrogen metabolism. Proteins placed by automatic annotation (unreviewed entries).

Sub-pathway: (S)-ureidoglycolate from allantoate (aminidohydrolase route)
Step 1 of 1: allantoicase (EC 3.5.3.4). Genes: alc (MPHL21000_19510, A0A5N5UYA7)
  allantoate + H2O = (S)-ureidoglycolate + urea [RHEA:11016]
